Organism: Candidatus Methylospira mobilis Shm1, genome GCF_009498235.1 (Gammaproteobacteria); 5 of 12 orthologous groups of one pathway present.

- MenH, 2-succinyl-6-hydroxy-2,4-cyclohexadiene-1-carboxylate synthase (COG0596; EC 4.2.99.20): F6R98_RS07625 (WP_153248498.1, 264 aa), F6R98_RS11635 (WP_228124845.1, 276 aa), F6R98_RS15025 (WP_153249743.1, 306 aa), F6R98_RS17240 (WP_153250121.1, 316 aa)
  5-enolpyruvoyl-6-hydroxy-2-succinyl-cyclohex-3-ene-1-carboxylate = (1R,6R)-6-hydroxy-2-succinyl-cyclohexa-2,4-diene-1-carboxylate + pyruvate
- MenE/FadK, O-succinylbenzoic acid-CoA ligase (COG0318; EC 6.2.1.26): F6R98_RS07340 (WP_153248451.1, 477 aa), F6R98_RS17145 (WP_153250102.1, 712 aa), F6R98_RS19350 (WP_228124973.1, 2860 aa)
  2-succinylbenzoate + ATP + CoA = 2-succinylbenzoyl-CoA + AMP + diphosphate
- FadM, 1,4-dihydroxy-2-naphthoyl-CoA hydrolase (COG0824; EC 3.1.2.28): F6R98_RS02315 (WP_153247584.1, 136 aa), F6R98_RS04710 (WP_228125092.1, 144 aa)
  1,4-dihydroxy-2-naphthoyl-CoA + H2O = 1,4-dihydroxy-2-naphthoate + CoA + H(+)
- MenA, 1,4-dihydroxy-2-naphthoate polyprenyltransferase (COG1575; EC 2.5.1.74): F6R98_RS15195 (WP_194269968.1, 283 aa)
  an all-trans-polyprenyl diphosphate + 1,4-dihydroxy-2-naphthoate + H(+) = a 2-demethylmenaquinol + CO2 + diphosphate
- MtnN, Futalosine hydrolase (COG0775; EC 3.2.2.26): F6R98_RS01440 (WP_153247430.1, 2248 aa), F6R98_RS20900 (WP_153250734.1, 232 aa)
  futalosine + H2O = dehypoxanthine futalosine + hypoxanthine
Not found in this genome: MenF (COG1169), MenD (COG1165), MenC (COG1441), MenB (COG0447), MqnA (COG1427), Add (COG1816), MqnD (COG2107)

Pathway or system: Menaquinone biosynthesis.
